Organism: Mus musculus (translated from human by orthology)
Evidence: text mining, prediction, high-throughput screens or automatic expansion of pathway diagrams; not curated as such by hand

Text-mined or predicted regulation:
- Csnk1a1 acts on [this gene product] [NetworKIN; PMID 17570479]
- Csnk2a2 (Casein kinase II subunit alpha') acts on [this gene product] [NetworKIN; PMID 17570479]

Target: Ston1
Identifier: Q8CDJ8
Protein name: Stonin-1